Organism: Pandoraea terrigena. Proteins placed by automatic annotation (unreviewed entries).

Sub-pathway: UDP-alpha-D-glucuronate from UDP-alpha-D-glucose
Step 1 of 1: UDP-glucose 6-dehydrogenase (EC 1.1.1.22). Genes: PTE31013_04557 (A0A5E4YIV7)
  UDP-alpha-D-glucose + 2 NAD(+) + H2O = UDP-alpha-D-glucuronate + 2 NADH + 3 H(+) [RHEA:23596]

Pathway: UDP-alpha-D-glucuronate biosynthesis (nucleotide-sugar biosynthesis) in Pandoraea terrigena.
